# Multi-process regulation > calcium-dependent signalling > SnRK2-interacting calcium sensor activities > SRC1-clade calcium sensor

Organism: Lactuca sativa
Source: MapMan bin assignment (PLAZA 5.0)

Genes assigned to this bin (5):
- Lsat_1_v5_gn_1_56441
- Lsat_1_v5_gn_4_42441
- Lsat_1_v5_gn_7_33641
- Lsat_1_v5_gn_7_94500
- Lsat_1_v5_gn_8_151781

Identifier: 27.7.3.3
Parent bin: Multi-process regulation > calcium-dependent signalling > SnRK2-interacting calcium sensor activities
